Glycine biosynthesis in Lysobacter defluvii IMMIB APB-9 = DSM 18482

Class: Amino-acid biosynthesis. Proteins placed by automatic annotation (unreviewed entries).

Sub-pathway: glycine from L-serine
Step 1 of 1: glycine hydroxymethyltransferase (EC 2.1.2.1). Genes: glyA (N791_11625, A0A0A0MAJ0)
  (6R)-5,10-methylene-5,6,7,8-tetrahydrofolate + glycine + H2O = (6S)-5,6,7,8-tetrahydrofolate + L-serine [RHEA:15481]
